Biotin biosynthesis in Moraxella porci DSM 25326

Class: Cofactor biosynthesis. Proteins placed by automatic annotation (unreviewed entries).

Sub-pathway: 7,8-diaminononanoate from 8-amino-7-oxononanoate (SAM route)
Step 1 of 1: adenosylmethionine--8-amino-7-oxononanoate transaminase (EC 2.6.1.62). Genes: bioA (B0681_06325, A0A1T0CQV6)
  (8S)-8-amino-7-oxononanoate + S-adenosyl-L-methionine = S-adenosyl-4-methylsulfanyl-2-oxobutanoate + (7R,8S)-7,8-diammoniononanoate [RHEA:16861]

Sub-pathway: biotin from 7,8-diaminononanoate
Step 1 of 2: dethiobiotin synthase (EC 6.3.3.3). Genes: bioD (B0681_06340, A0A1T0CQX9)
  (7R,8S)-7,8-diammoniononanoate + CO2 + ATP = (4R,5S)-dethiobiotin + ADP + phosphate + 3 H(+) [RHEA:15805]
  (7R,8S)-8-amino-7-(carboxyamino)nonanoate + ATP = (4R,5S)-dethiobiotin + ADP + phosphate + H(+) [RHEA:63684]
Step 2 of 2: biotin synthase (EC 2.8.1.6). Genes: bioB (B0681_06155, A0A1T0CRX3)
  (4R,5S)-dethiobiotin + (sulfur carrier)-SH + 2 reduced [2Fe-2S]-[ferredoxin] + 2 S-adenosyl-L-methionine = (sulfur carrier)-H + biotin + 2 5'-deoxyadenosine + 2 L-methionine + 2 oxidized [2Fe-2S]-[ferredoxin] [RHEA:22060]

Not placed at a step:
Member: malonyl-[acyl-carrier protein] O-methyltransferase (EC 2.1.1.197). Genes: bioC (B0681_06335, A0A1T0CRH0)
  malonyl-[ACP] + S-adenosyl-L-methionine = malonyl-[ACP] methyl ester + S-adenosyl-L-homocysteine [RHEA:17105]
